Thermoclostridium stercorarium RKWS1
====================================

Carbohydrate-active enzymes of this genome, by CAZy family (locus or protein name [GenBank protein]).
Taxonomy ID: 1510
Lineage: cellular organisms; Bacteria; Bacillati; Bacillota; Clostridia; Eubacteriales; Oscillospiraceae; Thermoclostridium
Glycoside Hydrolases (GH) in 77 proteins; GlycosylTransferases (GT) in 27 proteins; Polysaccharide Lyases (PL) in 5 proteins; Carbohydrate Esterases (CE) in 8 proteins; Carbohydrate-Binding Modules (CBM) in 26 proteins

GH2
  ODU73_002251 [UZQ85140.1]
  ODU73_000148 [UZQ85781.1]
  ODU73_001382 [UZQ86887.1]
  ODU73_000623 [UZQ86211.1]
  ODU73_000977 [UZQ86933.1]
  ODU73_000216 [UZQ85844.1]
GH3
  ODU73_000324 (fragment) [UZQ85942.1]
  ODU73_000223 [UZQ85851.1]
  ODU73_000310 [UZQ85928.1]
  ODU73_001336 [UZQ86844.1]
GH3+CBM6
  ODU73_001208 [UZQ86731.1]
GH4
  ODU73_000838 [UZQ86396.1]
GH9+CBM3+CBM3
  ODU73_001936 [UZQ84867.1]
GH10
  ODU73_000500 [UZQ86100.1]
  ODU73_000749 [UZQ86324.1]
  ODU73_000703 (fragment) [UZQ86283.1]
GH11+CBM6
  ODU73_001965 [UZQ84890.1]
GH13
  ODU73_001889 (fragment) [UZQ84825.1]
  ODU73_001888 (fragment) [UZQ84824.1]
  ODU73_002300 [UZQ85186.1]
  ODU73_000971 [UZQ86519.1]
GH13+CBM41+CBM41+CBM48+GH13
  ODU73_001890 (fragment) [UZQ84826.1]
GH15
  ODU73_000241 [UZQ85868.1]
GH18
  ODU73_002518 (fragment) [UZQ85383.1]
  ODU73_001734 [UZQ84686.1]
  ODU73_002517 (fragment) [UZQ85382.1]
GH23
  ODU73_001738 [UZQ84690.1]
  ODU73_000961 [UZQ86510.1]
GH27
  ODU73_001694 [UZQ84653.1]
GH28
  ODU73_000943 (fragment) [UZQ86493.1]
  ODU73_000942 (fragment) [UZQ86492.1]
  ODU73_000824 [UZQ86383.1]
GH29
  ODU73_000090 [UZQ85727.1]
GH31
  ODU73_001212 (YicI) [UZQ86735.1]
GH35
  ODU73_002319 [UZQ85204.1]
GH36
  ODU73_000453 [UZQ86056.1]
GH38
  ODU73_001026 [UZQ86570.1]
GH39
  ODU73_000884 [UZQ86438.1]
  ODU73_000702 [UZQ86282.1]
GH43
  ODU73_001104 [UZQ86636.1]
  ODU73_000879 [UZQ86433.1]
  ODU73_001103 [UZQ86635.1]
GH43+CBM91
  ODU73_000940 [UZQ86490.1]
  ODU73_000506 [UZQ86106.1]
  ODU73_002595 [UZQ85452.1]
GH43+CBM91+GH43+CBM6
  ODU73_000704 [UZQ86284.1]
GH48+CBM3
  ODU73_001937 [UZQ84868.1]
GH51
  ODU73_000611 [UZQ86202.1]
GH67
  ODU73_002444 [UZQ85316.1]
GH88
  ODU73_002540 [UZQ85401.1]
GH94
  ODU73_002236 [UZQ85126.1]
  ODU73_000379 [UZQ85991.1]
GH95
  ODU73_000089 [UZQ86906.1]
GH105
  ODU73_000887 [UZQ86441.1]
  ODU73_001031 [UZQ86575.1]
  ODU73_001038 [UZQ86582.1]
  ODU73_000941 [UZQ86491.1]
  ODU73_001036 [UZQ86580.1]
GH106
  ODU73_002086 (fragment) [UZQ84995.1]
  ODU73_002087 (fragment) [UZQ84996.1]
  ODU73_002360 [UZQ85241.1]
  ODU73_000036 [UZQ85680.1]
GH112
  ODU73_000019 (GnpA) [UZQ85664.1]
GH115
  ODU73_000963 [UZQ86512.1]
GH127
  ODU73_000018 [UZQ87011.1]
  ODU73_000240 [UZQ85867.1]
GH130
  ODU73_001127 [UZQ86658.1]
GH133
  ODU73_001402 [UZQ84403.1]
GH140
  ODU73_001040 [UZQ86583.1]
GH154
  ODU73_002111 [UZQ85020.1]
GH175
  ODU73_001050 [UZQ86593.1]
GT2
  ODU73_000135 (fragment) [UZQ85768.1]
  ODU73_000124 [UZQ85758.1]
  ODU73_000209 [UZQ85837.1]
  ODU73_001412 [UZQ84412.1]
  ODU73_000133 (fragment) [UZQ85766.1]
GT4
  ODU73_000136 (fragment) [UZQ85769.1]
  ODU73_001741 (fragment) [UZQ84693.1]
  ODU73_001742 (fragment) [UZQ84694.1]
  ODU73_000771 [UZQ86344.1]
  ODU73_000137 (fragment) [UZQ85770.1]
  ODU73_000063 [UZQ85705.1]
  ODU73_002489 (CsaB) [UZQ85358.1]
  ODU73_002493 [UZQ85362.1]
GT5
  ODU73_002248 (GlgA) [UZQ85137.1]
GT23
  ODU73_001572 [UZQ84541.1]
GT26
  ODU73_002554 [UZQ85414.1]
GT28
  ODU73_000805 [UZQ86371.1]
GT35
  ODU73_000972 (GlgP) [UZQ86520.1]
  ODU73_000923 (GlgP) [UZQ86474.1]
GT51
  ODU73_002134 [UZQ85042.1]
GT108
  ODU73_000034 [UZQ85678.1]
GT119
  ODU73_002220 (FtsW) [UZQ85112.1]
  ODU73_002228 (RodA) [UZQ85119.1]
GT121
  ODU73_002490 [UZQ85359.1]
GTnc
  ODU73_001573 [UZQ84542.1]
  ODU73_001574 [UZQ84543.1]
  ODU73_001578 [UZQ84547.1]
PL9
  ODU73_000160 [UZQ85791.1]
PL11
  ODU73_000613 [UZQ86204.1]
PL26
  ODU73_000198 [UZQ85826.1]
PLnc
  ODU73_001732 [UZQ84684.1]
  ODU73_001621 (fragment) [UZQ84588.1]
CE4
  ODU73_002406 [UZQ85283.1]
  ODU73_000554 (PdaA) [UZQ86153.1]
  ODU73_001381 [UZQ86886.1]
CE7
  ODU73_001437 [UZQ84433.1]
CE8
  ODU73_002693 [UZQ85539.1]
CE9
  ODU73_002791 (NagA) [UZQ85624.1]
  ODU73_002030 (NagA) [UZQ84943.1]
CE12
  ODU73_001037 [UZQ86581.1]
CBM22+CBM22+GH10+CBM9
  ODU73_000666 [UZQ86248.1]
CBM34+GH13
  ODU73_000973 [UZQ86521.1]
CBM35+GH26
  ODU73_001126 [UZQ86657.1]
CBM48+GH13
  ODU73_000096 (GlgB) [UZQ85732.1]
CBM50
  ODU73_000431 [UZQ86037.1]
  ODU73_001581 [UZQ84550.1]
  ODU73_000634 [UZQ86221.1]
  ODU73_001500 [UZQ84481.1]
CBM50+CBM50
  ODU73_001163 [UZQ86690.1]
CBM50+CBM50+GH18
  ODU73_000369 [UZQ85982.1]
CBM54
  ODU73_002539 [UZQ85400.1]
  ODU73_000192 [UZQ85821.1]
CBM61+CBM61+CBM61+GH53+CBM61
  ODU73_001718 [UZQ84671.1]
CBMnc
  ODU73_000601 [UZQ86194.1]